Target: Cd86
Organism: Rattus norvegicus (translated from human by orthology)
Evidence: text mining, prediction, high-throughput screens or automatic expansion of pathway diagrams; not curated as such by hand
Identifier: A0A9K3Y6P6

Text-mined or predicted regulation:
- Nr5a1 (Steroidogenic factor 1) induces transcription of Cd86 [ExTRI; PMID 12697720, 16439455]
- A0A8I5ZY95 induces transcription of Cd86 [ExTRI; PMID 18644155]
- A6I636 induces transcription of Cd86 [ExTRI; PMID 16439455]
- Gata1 (Erythroid transcription factor) represses transcription of Cd86 [GEREDB; PMID 20405120]
- Nfe2l2 (Nuclear factor erythroid 2-related factor 2) induces transcription of Cd86 [ExTRI; PMID 23775080]
- Nfil3 (Nuclear factor interleukin-3-regulated protein) induces transcription of Cd86 [ExTRI; PMID 24337373]
- Relb induces transcription of Cd86 [GEREDB, ReMap, DoRothEA confidence D; PMID 17442929]
- Spi1 induces transcription of Cd86 [ARACNe-GTEx, ENCODE-proximal, ExTRI, HOCOMOCO, PAZAR, ReMap, DoRothEA confidence A; PMID 21119111]
- Transcription factors without a cited paper, each regulates transcription of Cd86: A0A0G2JXN7, A6HIJ2, A6HJ62, Atf2, Bcl11a, Bcl6, Ebf1, Mef2a, Mef2c, Nfkb2, Rbpj, Stat5b, Terf2 [ReMap, DoRothEA confidence D]; A0A8I5ZMQ8, A6HC66, Gata2, Gata3, Hnf4a, Tp53 [PAZAR, DoRothEA confidence D]; A0A8I6AKC1, Tcf7 [HOCOMOCO, ReMap, DoRothEA confidence C]; Batf [ENCODE-proximal, ReMap, DoRothEA confidence D]; Ep300 [ENCODE-distal]; Runx3 [ARACNe-GTEx, ReMap, DoRothEA confidence C]